Pathway: Carbapenem biosynthesis - Brachybacterium ginsengisoli
KEGG pathway bgg00332
Organism: Brachybacterium ginsengisoli (Prokaryotes > Bacteria > Actinomycetota > Brachybacterium)
The steps and any description are KEGG's general ones. This genome's genes are matched to them by orthology.
Class: Metabolism > Biosynthesis of other secondary metabolites

[Reactions]
L-Glutamate => L-Glutamyl 5-phosphate. ATP + L-Glutamate <=> ADP + L-Glutamyl 5-phosphate (R00239, EC 2.7.2.11). Catalysed by glutamate 5-kinase: CFK41_07535.
L-Glutamyl 5-phosphate => L-Glutamate 5-semialdehyde. L-Glutamate 5-semialdehyde + Orthophosphate + NADP+ <=> L-Glutamyl 5-phosphate + NADPH + H+ (R03313, EC 1.2.1.41). Catalysed by glutamate-5-semialdehyde dehydrogenase: CFK41_07540.
